Lipopolysaccharide biosynthesis in Stutzerimonas zhaodongensis

Class: Bacterial outer membrane biogenesis. Proteins placed by automatic annotation (unreviewed entries).

Member: 3-deoxy-8-phosphooctulonate synthase (EC 2.5.1.55). Genes: kdsA (EA797_11060, A0A3M2HW75)
  D-arabinose 5-phosphate + phosphoenolpyruvate + H2O = 3-deoxy-alpha-D-manno-2-octulosonate-8-phosphate + phosphate [RHEA:14053]
Member: Kdo2-lipid IVA acyltransferase (EC 2.3.1.241). Genes: lpxL (EA797_09410, A0A3M2HXU7)
  an alpha-Kdo-(2->4)-alpha-Kdo-(2->6)-lipid IVA + a fatty acyl-[ACP] = an alpha-Kdo-(2->4)-alpha-Kdo-(2->6)-(acyl)-lipid IVA + holo-[ACP] [RHEA:69396]
